Primary immunodeficiency - Cricetulus griseus (Chinese hamster)
KEGG pathway cge05340
Organism: Cricetulus griseus (Chinese hamster) (Eukaryotes > Animals > Mammals > Rodents)
The steps and any description are KEGG's general ones. This genome's genes are matched to them by orthology.
Class: Human Diseases > Immune disease

Primary immunodeficiencies (PIs) are a heterogeneous group of disorders, which affect cellular and humoral immunity or non-specific host defense mechanisms mediated by complement proteins, and cells such as phagocytes and natural killer (NK) cells. These disorders of the immune system cause increased susceptibility to infection, autoimmune disease, and malignancy. Most of PIs are due to genetic defects that affect cell maturation or function at different levels during hematopoiesis. Disruption of the cellular immunity is observed in patients with defects in T cells or both T and B cells. These cellular immunodeficiencies comprise 20% of all PIs. Disorders of humoral immunity affect B-cell differentiation and antibody production. They account for 70% of all PIs.

## Genes
- Ada (100756254): adenosine deaminase [K01488; EC 3.5.4.4]
- Cd40 (100770242): tumor necrosis factor receptor superfamily member 5 isoform X1 [K03160]
- Cd40lg (100763089): CD40 ligand [K03161]
- Ung (100753421): uracil-DNA glycosylase isoform X2 [K03648; EC 3.2.2.27]
- Il2rg (100756284): cytokine receptor common subunit gamma [K05070]
- Il7r (100757700): interleukin-7 receptor subunit alpha [K05072]
- Tnfrsf13c (100762567): tumor necrosis factor receptor superfamily member 13C [K05151]
- Tap1 (100751458): antigen peptide transporter 1 [K05653; EC 7.4.2.14]
- Tap2 (100752033): antigen peptide transporter 2 [K05654; EC 7.4.2.14]
- Lck (100759316): tyrosine-protein kinase Lck isoform X1 [K05856; EC 2.7.10.2]
- Cd3d (100756906): T-cell surface glycoprotein CD3 delta chain isoform X1 [K06450]
- Cd3e (100757488): T-cell surface glycoprotein CD3 epsilon chain isoform X2 [K06451]
- Cd4 (100766761): T-cell surface glycoprotein CD4 [K06454]
- Cd8a (100766512): T-cell surface glycoprotein CD8 alpha chain [K06458]
- Cd8b (100769972): T-cell surface glycoprotein CD8 beta chain [K06459]
- Cd19 (100765953): B-lymphocyte antigen CD19 [K06465]
- Ptprc (100761948): receptor-type tyrosine-protein phosphatase C isoform X2 [K06478; EC 3.1.3.48]
- Cd79a (100759072): B-cell antigen receptor complex-associated protein alpha chain isoform X2 [K06506]
- Igll5 (100754596): immunoglobulin lambda-like polypeptide 5 [K06554]
- Icos (100770410): inducible T-cell costimulator [K06713]
- 113831730: uncharacterized protein LOC113831730 [K06856]
- 113831736: immunoglobulin heavy variable 3-48 [K06856]
- 113838236: uncharacterized protein LOC113838236 [K06856]
- Ikbkg (100759762): NF-kappa-B essential modulator isoform X6 [K07210]
- 100767740: tyrosine-protein kinase ZAP-70 isoform X1 [K07360; EC 2.7.10.2]
- Btk (100772144): tyrosine-protein kinase BTK isoform X3 [K07370; EC 2.7.10.2]
- Blnk (100755442): B-cell linker protein isoform X1 [K07371]
- Ciita (100768306): MHC class II transactivator isoform X1 [K08060; EC 2.7.11.1]
- Rfx5 (100770896): DNA-binding protein RFX5 isoform X1 [K08061]
- Rfxank (100768124): DNA-binding protein RFXANK isoform X1 [K08062]
- Rfxap (100774659): LOW QUALITY PROTEIN: regulatory factor X-associated protein isoform X2 [K08063]
- Aire (100768045): autoimmune regulator isoform X6 [K10603]
- Rag1 (100754292): V(D)J recombination-activating protein 1 [K10628; EC 2.3.2.27]
- Dclre1c (100752196): protein artemis isoform X1 [K10887; EC 3.1.-.-]
- Rag2 (100754577): V(D)J recombination-activating protein 2 [K10988]
- Aicda (100689250): single-stranded DNA cytosine deaminase [K10989; EC 3.5.4.38]
- Jak3 (100773497): tyrosine-protein kinase JAK3 isoform X2 [K11218; EC 2.7.10.2]
- Orai1 (100752394): calcium release-activated calcium channel protein 1 isoform X2 [K16056]
